# Arhgef15
Organism: Rattus norvegicus (translated from human by orthology)
Identifier: A0A0G2JTU0

Regulation collected from pathway and interaction resources:
1. Epha4 activates Arhgef15 [HPRD, PhosphoPoint, SPIKE, SignaLink3, Wang; PMID 12775584, 16189514, 23331499]
2. Ephb2 inhibits Arhgef15 [SIGNOR, Sparser, iPTMnet; PMID 21029865, 30682817]
3. Binding partners, no direction known: Cep55 [HINT, HuRI, IntAct; PMID 26871637, 25416956, 32296183]; Mob4 [HPRD, SPIKE; PMID 16189514]